Tryptophan metabolism - Flammeovirga yaeyamensis
KEGG pathway fya00380
Organism: Flammeovirga yaeyamensis (Prokaryotes > Bacteria > Bacteroidota > Flammeovirga)
Projected from a reference pathway through KEGG orthologs, so not all of it need apply to this organism.
Class: Metabolism > Amino acid metabolism

Reactions:
  5-Hydroxy-L-tryptophan => Serotonin. 5-Hydroxy-L-tryptophan <=> Serotonin + CO2 (R02701, EC 4.1.1.28). Catalysed by aromatic-L-amino-acid/L-tryptophan decarboxylase: KMW28_24365.
  L-Tryptophan => Tryptamine. L-Tryptophan <=> Tryptamine + CO2 (R00685, EC 4.1.1.105, 4.1.1.28). Catalysed by aromatic-L-amino-acid/L-tryptophan decarboxylase: KMW28_24365.
  3-Hydroxyanthranilate => Cinnavalininate. 2 3-Hydroxyanthranilate + 4 Oxygen <=> Cinnavalininate + 2 Superoxide + 2 Hydrogen peroxide + 2 H+ (R02670, EC 1.11.1.21). Catalysed by catalase-peroxidase: katG (KMW28_17360), katG (KMW28_26200).
  Indole-3-acetaldehyde => Indole-3-acetate. Indole-3-acetaldehyde + NAD+ + H2O <=> Indole-3-acetate + NADH + H+ (R02678, EC 1.2.1.3). Catalysed by aldehyde dehydrogenase (NAD+): KMW28_00350, KMW28_04380, KMW28_08800.
  3-Hydroxykynurenamine => 4,8-Dihydroxyquinoline. 3-Hydroxykynurenamine + Oxygen <=> 4,8-Dihydroxyquinoline + Ammonia + Hydrogen peroxide (R04907, EC 1.4.3.4). Catalysed by monoamine oxidase: KMW28_10265.
  2-Oxoadipate => Glutaryl-CoA. 2-Oxoadipate + CoA + NAD+ <=> Glutaryl-CoA + CO2 + NADH + H+ (R01933, EC 1.2.1.-). Catalysed by dihydrolipoyl dehydrogenase: lpdA (KMW28_08995), lpdA (KMW28_19370); 2-oxoglutarate dehydrogenase E2 component (dihydrolipoamide succinyltransferase): KMW28_03185, odhB (KMW28_08990).
  Glutaryl-CoA => Crotonoyl-CoA. Glutaryl-CoA + Electron-transferring flavoprotein <=> Crotonoyl-CoA + Reduced electron-transferring flavoprotein + CO2 (R02488, EC 1.3.8.6). Catalysed by glutaryl-CoA dehydrogenase: KMW28_12195.
  Acetoacetyl-CoA => Acetyl-CoA. 2 Acetyl-CoA <=> CoA + Acetoacetyl-CoA (R00238, EC 2.3.1.9). Catalysed by acetyl-CoA C-acetyltransferase: KMW28_08375.
  5-Hydroxykynurenine => 5-Hydroxykynurenamine. 5-Hydroxykynurenamine + CO2 <=> 5-Hydroxykynurenine (R04909, EC 4.1.1.28). Catalysed by aromatic-L-amino-acid/L-tryptophan decarboxylase: KMW28_24365.
  5-Hydroxykynurenamine => 4,6-Dihydroxyquinoline. 5-Hydroxykynurenamine + H2O + Oxygen <=> 4,6-Dihydroxyquinoline + Ammonia + Hydrogen peroxide + H2O (R04908, EC 1.4.3.4). Catalysed by monoamine oxidase: KMW28_10265.
  Serotonin => 5-Hydroxyindoleacetaldehyde. Serotonin + H2O + Oxygen <=> 5-Hydroxyindoleacetaldehyde + Ammonia + Hydrogen peroxide (R02908, EC 1.4.3.4). Catalysed by monoamine oxidase: KMW28_10265.
  5-Hydroxyindoleacetaldehyde => 5-Hydroxyindoleacetate. 5-Hydroxyindoleacetaldehyde + NAD+ + H2O <=> 5-Hydroxyindoleacetate + H+ + NADH (R04903, EC 1.2.1.3). Catalysed by aldehyde dehydrogenase (NAD+): KMW28_00350, KMW28_04380, KMW28_08800.
  Tryptamine => Indole-3-acetaldehyde. Tryptamine + H2O + Oxygen <=> Indole-3-acetaldehyde + Ammonia + Hydrogen peroxide (R02173, EC 1.4.3.4). Catalysed by monoamine oxidase: KMW28_10265.
